Path2Models BMID000000141771: Methane metabolism
Organism: Ashbya gossypii (strain ATCC 10895 / CBS 109.51 / FGSC 9923 / NRRL Y-1056)
22 reactions and 29 genes.
The model assigns no subsystems; reactions are grouped by the KEGG pathway of their KEGG reaction, so a group may be only a fragment of its pathway. Arrows are two-way because the pipeline did not curate directions.

- D-fructofuranose 1,6-bisphosphate(4-) <=> D-glyceraldehyde 3-phosphate + glycerone phosphate in the intracellular. D-fructose-1,6-bisphosphate D-glyceraldehyde-3-phosphate-lyase (glycerone-phosphate-forming) (EC 4.1.2.13), encoded by FBA1. KEGG R01068, R01070.
- H(+) + ADP + glycerone phosphate <=> ATP + glycerone in the intracellular. ATP:glycerone phosphotransferase (EC 2.7.1.29), encoded by DAK1. KEGG R01011.
- H(+) + D-fructofuranose 1,6-bisphosphate(4-) + ADP <=> ATP + beta-D-fructofuranose 6-phosphate(2-) in the intracellular. ATP:D-fructose-6-phosphate 1-phosphotransferase (EC 2.7.1.11), encoded by PFK1 or PFK2 or FBP1. KEGG R00756, R04779.
- H2O + D-fructofuranose 1,6-bisphosphate(4-) <=> beta-D-fructofuranose 6-phosphate(2-) + phosphate in the intracellular. D-Fructose-1,6-bisphosphate 1-phosphohydrolase (EC 3.1.3.11), encoded by FBP1 or PFK1 or PFK2. KEGG R00762, R04780.
- diphosphate(3-) + AMP + acetyl-CoA(4-) <=> CoA + acetate + ATP in the intracellular. Acetate:CoA ligase (AMP-forming) (EC 6.2.1.1), encoded by ACS1 or ACS2. KEGG R00235.
- H(+) + NADH(2-) + oxaloacetate <=> NAD(+) + (S)-malate in the intracellular. (S)-malate:NAD+ oxidoreductase (EC 1.1.1.299, 1.1.1.37, 1.1.1.38), encoded by MDH2 or MDH1 or MDH3. KEGG R00342.
- H(+) + NADH(2-) + 3-phospho-hydroxypyruvate <=> 3-phospho-D-glycerate + NAD(+) in the intracellular. 3-Phospho-D-glycerate:NAD+ 2-oxidoreductase (EC 1.1.1.95), encoded by SER33. KEGG R01513.
- 3-phospho-D-glycerate <=> 2-phospho-D-glycerate in the intracellular. 2-Phospho-D-glycerate 2,3-phosphomutase (EC 5.4.2.1, 5.4.2.4), encoded by GPM1 or SHB17 or GPM3 or AGOS_AFR554W. KEGG R01518.
- H2O + phosphoenolpyruvate <=> 2-phospho-D-glycerate in the intracellular. 2-phospho-D-glycerate hydro-lyase (phosphoenolpyruvate-forming) (EC 4.2.1.11), encoded by AGOS_AER294C. KEGG R00658.
- H(+) + NADH(2-) + S-formylglutathionate(1-) <=> S-(hydroxymethyl)glutathione(1-) + NAD(+) in the intracellular. S-(hydroxymethyl)glutathione dehydrogenase (EC 1.-.-.-, 1.1.1.284), encoded by SFA1. KEGG R06983.
- H(+) + NADH(2-) + formaldehyde <=> methanol + NAD(+) in the intracellular. methanol:NAD+ oxidoreductase (EC 1.1.1.244), encoded by CTA1. KEGG R00605.
- hydrogen peroxide + formaldehyde <=> methanol + dioxygen in the intracellular. Methanol:oxygen oxidereductase (EC 1.1.3.13), encoded by CTA1. KEGG R00608.
- 2 H(+) + 2 ferrocytochrome c + formaldehyde <=> methanol + 2 ferricytochrome c in the intracellular. methanol:ferricytochrome-c oxidoreductase (EC 1.1.2.7), encoded by CTA1. KEGG R01146.
- 2-oxoglutarate + O-phospho-L-serine <=> 3-phospho-hydroxypyruvate + L-glutamate in the intracellular. 3-Phosphoserine:2-oxoglutarate aminotransferase (EC 2.6.1.52), encoded by SER1. KEGG R04173.
- H2O + O-phospho-L-serine <=> L-serine + phosphate in the intracellular. O-phospho-L-serine phosphohydrolase (EC 3.1.3.2, 3.1.3.26, 3.1.3.3, 3.1.3.8), encoded by SER2. KEGG R00582.
- (6R)-5,10-methylenetetrahydrofolate + H2O + glycine <=> L-serine + (6S)-5,6,7,8-tetrahydrofolate in the intracellular. 5,10-Methylenetetrahydrofolate:glycine hydroxymethyltransferase (EC 2.1.2.1), encoded by SHM2 or SHM1. KEGG R00945.
- H2O + glycine + 5,10-methylenetetrahydromethanopterin(3-) <=> L-serine + 5,6,7,8-tetrahydromethanopterin(3-) in the intracellular. 5,10-methylenetetrahydromethanopterin:glycine hydroxymethyltransferase (EC 2.1.2.-, 2.1.2.1), encoded by SHM2 or SHM1. KEGG R09099.
- L-serine + glyoxylate <=> glycine + 3-hydroxypyruvate in the intracellular. L-Serine:glyoxylate aminotransferase (EC 2.6.1.45), encoded by SHM2 or SHM1. KEGG R00588.
- H2O + S-formylglutathionate(1-) <=> H(+) + formate + glutathione in the intracellular. S-Formylglutathione hydrolase (EC 3.1.2.12), encoded by AGOS_AEL156W. KEGG R00527.
- H(+) + oxaloacetate + phosphate <=> CO(2) + H2O + phosphoenolpyruvate in the intracellular. phosphate:oxaloacetate carboxy-lyase (adding phosphate;phosphoenolpyruvate-forming) (EC 4.1.1.31), encoded by PCK1. KEGG R00345.
- H(+) + CO(2) + reduced ferredoxin + acetyl-CoA(4-) <=> CoA + oxidized ferredoxin + pyruvate in the intracellular. pyruvate:ferredoxin 2-oxidoreductase (CoA-acetylating) (EC 1.2.7.-, 1.2.7.1), encoded by PDB1 or LAT1 or LPD1 or PDA1. KEGG R01196.
- H2O + pyruvate + ATP <=> 2 H(+) + AMP + phosphoenolpyruvate + phosphate in the intracellular. ATP:pyruvate,water phosphotransferase (EC 2.7.9.2), encoded by CDC19. KEGG R00199.

Genes: FBA1, AGOS_AER294C, GPM1, SHB17, GPM3, AGOS_AFR554W, PFK1, PFK2, FBP1, ACS1, ACS2, MDH2, MDH1, MDH3, SER33, SER1, SER2, SHM2, SHM1, DAK1, AGOS_AEL156W, SFA1, CTA1, PDB1, LAT1, LPD1, PDA1, PCK1, CDC19